Organism: Martinezella lusitana. Proteins placed by automatic annotation (unreviewed entries).

Sub-pathway: heme A from heme O
Step 1 of 1: heme a synthase (EC 1.17.99.9). Genes: ctaA (GA0061101_10141, A0A1C3TV82), ctaA (GR212_09215, A0A6L9U3E4), ctaA (GGD46_000623, A0A7X0ILZ1)
  Fe(II)-heme o + 2 A + H2O = Fe(II)-heme a + 2 AH2 [RHEA:63388]

Pathway: heme A biosynthesis (porphyrin-containing compound metabolism) in Martinezella lusitana.
